Fatty acids biosynthesis in Collinsella aerofaciens C11

Genome GCF_003856815.1 (Actinomycetota); 9 of 15 orthologous groups present.

- AccA, Acetyl-CoA carboxylase alpha subunit (COG0825; EC 6.4.1.2): CV096_RS02520 (WP_241154634.1, 572 aa)
- AccB, Biotin carboxyl carrier protein (COG0511): CV096_RS02505 (WP_124785994.1, 157 aa)
- AccD, Acetyl-CoA carboxylase beta subunit (COG0777; EC 6.4.1.2): CV096_RS02520 (WP_241154634.1, 572 aa)
- FabD, Malonyl CoA-acyl carrier protein transacylase (COG0331; EC 2.3.1.39): CV096_RS02490 (WP_124785992.1, 308 aa)
- FabH, 3-oxoacyl-[acyl-carrier-protein] synthase III (COG0332; EC 2.3.1.41;EC 2.3.1.180): CV096_RS02475 (WP_124785991.1, 319 aa)
- FabG, 3-oxoacyl-[acyl-carrier-protein] reductase (COG1028; EC 1.1.1.100): CV096_RS02495 (WP_124785993.1, 257 aa), CV096_RS03540 (WP_006235414.1, 266 aa), CV096_RS07330 (WP_117645711.1, 249 aa), CV096_RS07780 (WP_124786436.1, 226 aa), CV096_RS09650 (WP_124786612.1, 293 aa)
- FabA, 3-hydroxymyristoyl/3-hydroxydecanoyl-[acyl carrier protein] dehydratase (COG0764; EC 4.2.1.59): CV096_RS02510 (WP_099432064.1, 140 aa)
- FabB, 3-oxoacyl-[acyl-carrier-protein] synthase (COG0304; EC 2.3.1.41): CV096_RS02500 (WP_241154633.1, 416 aa)
- AcpP, Acyl carrier protein (COG0236): CV096_RS02480 (WP_006235019.1, 78 aa), CV096_RS05555 (WP_055309519.1, 80 aa)
Not found in this genome: AccC (COG0439), FabI (COG0623), PaaJ (COG0183), FadB (COG1250), CaiD (COG1024), CaiA (COG1960)
